Pathway: Taurine and hypotaurine metabolism - Streptococcus mutans NN2025 (serotype c)
KEGG pathway smc00430
Organism: Streptococcus mutans NN2025 (serotype c) (Prokaryotes > Bacteria > Bacilli > Streptococcus)
The steps and any description are KEGG's general ones. This genome's genes are matched to them by orthology.
Class: Metabolism > Metabolism of other amino acids

Phosphate acetyltransferase-acetate kinase pathway, acetyl-CoA => acetate (module M00579, complete in this genome):
1) Acetyl-CoA <=> Acetyl phosphate. Acetyl-CoA + Orthophosphate <=> CoA + Acetyl phosphate (R00230, EC 2.3.1.8). Catalysed by phosphate acetyltransferase: SmuNN2025_0990.
2) Acetyl phosphate <=> Acetate. ATP + Acetate <=> ADP + Acetyl phosphate (R00315, EC 2.7.2.1). Catalysed by acetate kinase: ackA (SmuNN2025_0179).

Modules complete in this genome:
* Phosphate acetyltransferase-acetate kinase pathway, acetyl-CoA => acetate (M00579)
